Sec pathway in Geobacillus kaustophilus HTA426

Genome GCF_000009785.1 (Bacilli); 7 of 9 orthologous groups present.

- SecA, Preprotein translocase subunit SecA (COG0653): GK_RS15915 (WP_011232577.1, 837 aa), GK_RS16225 (WP_011232640.1, 797 aa)
- SecE, Preprotein translocase subunit SecE (COG0690): GK_RS00810 (WP_012820481.1, 60 aa)
- SecG, Protein translocase subunit SecG (COG1314): GK_RS15605 (WP_011232516.1, 78 aa)
- SecY, Preprotein translocase subunit SecY (COG0201): GK_RS00985 (WP_011229639.1, 430 aa)
- Srp, Signal recognition particle GTPase Srp/Ffh (COG0541): GK_RS06425 (WP_011230696.1, 446 aa)
- FtsY, Signal recognition particle GTPase FtsY (COG0552): GK_RS06415 (WP_011230694.1, 328 aa)
- YidC, Membrane protein insertase Oxa1/YidC/SpoIIIJ (COG0706): GK_RS09525 (WP_011231312.1, 249 aa), GK_RS17845 (WP_011232959.1, 254 aa)
Not found in this genome: SecB (COG1952), Oxa1 (COG1422)
